5-phospho-alpha-D-ribose 1-diphosphate biosynthesis in Methylacidimicrobium cyclopophantes

Class: Metabolic intermediate biosynthesis. Proteins placed by automatic annotation (unreviewed entries).

Sub-pathway: 5-phospho-alpha-D-ribose 1-diphosphate from D-ribose 5-phosphate (route I)
Step 1 of 1: ribose-phosphate diphosphokinase (EC 2.7.6.1). Genes: PRPS/prsA (MAMC_00037, A0A5E6M477)
  D-ribose 5-phosphate + ATP = 5-phospho-alpha-D-ribose 1-diphosphate + AMP + H(+) [RHEA:15609]
